Coenzyme A biosynthesis in Hoylesella loescheii DSM 19665 = JCM 12249 = ATCC 15930

Class: Cofactor biosynthesis. Proteins placed by automatic annotation (unreviewed entries).

Sub-pathway: CoA from (R)-pantothenate
Step 3 of 5: phosphopantothenoylcysteine decarboxylase (EC 4.1.1.36); phosphopantothenate--cysteine ligase (CTP) (EC 6.3.2.5). Genes: coaBC (HMPREF1991_00541, A0A069QU23)
  N-[(R)-4-phosphopantothenoyl]-L-cysteine + H(+) = (R)-4'-phosphopantetheine + CO2 [RHEA:16793]
  (R)-4'-phosphopantothenate + L-cysteine + CTP = N-[(R)-4-phosphopantothenoyl]-L-cysteine + CMP + diphosphate + H(+) [RHEA:19397]
Step 4 of 5: pantetheine-phosphate adenylyltransferase (EC 2.7.7.3). Genes: coaD (HMPREF1991_01506, A0A069QK27)
  (R)-4'-phosphopantetheine + ATP + H(+) = 3'-dephospho-CoA + diphosphate [RHEA:19801]
Step 5 of 5: dephospho-CoA kinase (EC 2.7.1.24). Genes: coaE (HMPREF1991_01995, A0A069QGL9)
  3'-dephospho-CoA + ATP = ADP + CoA + H(+) [RHEA:18245]
